Pathway: GnRH signaling pathway - Notechis scutatus (mainland tiger snake)
KEGG pathway nss04912
Organism: Notechis scutatus (mainland tiger snake) (Eukaryotes > Animals > Reptiles > Squamata)
The steps and any description are KEGG's general ones. This genome's genes are matched to them by orthology.
Class: Organismal Systems > Endocrine system

Gonadotropin-releasing hormone (GnRH) secretion from the hypothalamus acts upon its receptor in the anterior pituitary to regulate the production and release of the gonadotropins, LH and FSH. The GnRHR is coupled to Gq/11 proteins to activate phospholipase C which transmits its signal to diacylglycerol (DAG) and inositol 1,4,5-trisphosphate (IP3). DAG activates the intracellular protein kinase C (PKC) pathway and IP3 stimulates release of intracellular calcium. In addition to the classical Gq/11, coupling of Gs is occasionally observed in a cell-specific fashion. Signaling downstream of protein kinase C (PKC) leads to transactivation of the epidermal growth factor (EGF) receptor and activation of mitogen-activated protein kinases (MAPKs), including extracellular-signal-regulated kinase (ERK), Jun N-terminal kinase (JNK) and p38 MAPK. Active MAPKs translocate to the nucleus, resulting in activation of transcription factors and rapid induction of early genes.

Interactions and regulation (reference wiring, genes placed by orthology):
- Key: -> activation, -| inhibition, => induced expression, =| repressed expression, --- binding, -+- dissociation, ..> indirect effect, -/- lost interaction, ... state change.
- GNRH1/113430938 [GNRH] -> 113423345 [GNRHR]
- 113423345 [GNRHR] -> GNAS; GNA11/113416890 [GNAQ]
- GNAS -> ADCY1 group (ADCY1, ADCY2, ADCY3, ADCY4, ADCY5, ADCY6, ADCY7, ADCY8, ADCY9)
- ADCY1 group is linked to PRKACA/PRKACB via 3',5'-Cyclic AMP
- PRKACA/PRKACB -> ATF4 (phosphorylation)
- GNA11/113416890 [GNAQ] -> PLCB2/PLCB4/PLCB1
- PLCB2/PLCB4/PLCB1 is linked to ITPR1 group (ITPR1, ITPR2, ITPR3, 113419002 [ITPR3]) via D-myo-Inositol 1,4,5-trisphosphate
- PLCB2/PLCB4/PLCB1 is linked to PRKCA/PRKCB/PRKCD via Diacylglycerol
- ITPR1 group is linked to CALM1 group (CALM1, CALML6, CALM2, CALML4, 113426328 [CALM], 113430912 [CALM]) via Calcium cation
- CALM1 group -> CAMK2D group (CAMK2D, CAMK2B, CAMK2G, CAMK2A)
- PRKCA/PRKCB/PRKCD ..> MAP3K1 group (MAP3K1, MAP3K2, MAP3K3, MAP3K4, 113419489 [MAP3K3]); MAPK7; PLA2G4A group (PLA2G4A, PLA2G4E, PLA2G4F, PLA2G4C, 113409993 [PLA2G4], 113409996 [PLA2G4], 113410158 [PLA2G4], 113414236 [PLA2G4], 113414372 [PLA2G4], 113414373 [PLA2G4], 113426287 [PLA2G4]); PLD1; SRC; PTK2B; MMP14/113427188 [MMP14]
- PRKCA/PRKCB/PRKCD -> RAF1 (phosphorylation)
- MAP3K1 group -> MAP2K3/MAP2K6 (phosphorylation)
- MAP2K3/MAP2K6 -> MAPK12 group (MAPK12, MAPK11, MAPK13, MAPK14, 113418976 [P38], 113418977 [P38]) (phosphorylation)
- MMP14/113427188 [MMP14] --- MMP2
- MMP2 -> HBEGF
- HBEGF -> EGFR
- EGFR -> GRB2
- GRB2 -> SOS2/SOS1
- SOS2/SOS1 -> HRAS group (HRAS, KRAS, NRAS, 113418546 [KRAS])
- HRAS group -> RAF1
- RAF1 -> MAP2K1/MAP2K2 (phosphorylation)
- MAP2K1/MAP2K2 -> MAPK1/113421765 [ERK] (phosphorylation)
- MAPK1/113421765 [ERK] -> ELK1; EGR1 (phosphorylation)
- SRC ..> CDC42
- SRC -> EGFR (phosphorylation)
- SRC -> HRAS group (indirect effect)
- CDC42 ..> MAP3K1
- MAP3K1 -> MAP2K4/MAP2K7 (phosphorylation)
- MAP2K4/MAP2K7 -> MAPK10/MAPK9/MAPK8 (phosphorylation)
- MAPK10/MAPK9/MAPK8 -> JUN (phosphorylation)

Genes:
- PLD1 (113411410): phospholipase D1 [K01115; EC 3.1.4.4]
- MMP2 (113424575): 72 kDa type IV collagenase [K01398; EC 3.4.24.24]
- CALM1 (113419661): calmodulin-1 [K02183]
- CALML6 (113421301): calmodulin-like protein 6 [K02183]
- CALM2 (113422669): calmodulin-2 [K02183]
- CALML4 (113425679): calmodulin-like protein 4 [K02183]
- 113426328: calmodulin-alpha-like [K02183]
- 113430912: calmodulin-like [K02183]
- PRKCA (113419423): protein kinase C alpha type [K02677; EC 2.7.11.13]
- HRAS (113412507): GTPase HRas [K02833]
- SOS2 (113414133): son of sevenless homolog 2 isoform X1 [K03099]
- SOS1 (113420311): son of sevenless homolog 1 [K03099]
- 113423345: gonadotropin-releasing hormone II receptor-like [K04280]
- PRKACA (113418177): cAMP-dependent protein kinase catalytic subunit alpha-like isoform X1 [K04345; EC 2.7.11.11]
- PRKACB (113419166): cAMP-dependent protein kinase catalytic subunit beta isoform X1 [K04345; EC 2.7.11.11]
- EGFR (113422095): epidermal growth factor receptor isoform X1 [K04361; EC 2.7.10.1]
- GRB2 (113412064): growth factor receptor-bound protein 2 [K04364]
- RAF1 (113418209): RAF proto-oncogene serine/threonine-protein kinase isoform X1 [K04366; EC 2.7.11.1]
- MAP2K1 (113415615): dual specificity mitogen-activated protein kinase kinase 1 [K04368; EC 2.7.12.2]
- MAP2K2 (113425513): dual specificity mitogen-activated protein kinase kinase 2 [K04369; EC 2.7.12.2]
- 113421765: mitogen-activated protein kinase 1-like [K04371; EC 2.7.11.24]
- MAPK1 (113424609): mitogen-activated protein kinase 1 [K04371; EC 2.7.11.24]
- ATF4 (113432708): cyclic AMP-dependent transcription factor ATF-4 [K04374]
- ELK1 (113422968): ETS domain-containing protein Elk-1 [K04375]
- CDC42 (113427574): cell division control protein 42 homolog [K04393]
- MAP3K1 (113413899): mitogen-activated protein kinase kinase kinase 1 isoform X1 [K04416; EC 2.7.11.25]
- MAP3K2 (113410690): mitogen-activated protein kinase kinase kinase 2 [K04420; EC 2.7.11.25]
- 113419489: mitogen-activated protein kinase kinase kinase 2-like [K04421; EC 2.7.11.25]
- MAP3K3 (113420074): mitogen-activated protein kinase kinase kinase 3 isoform X1 [K04421; EC 2.7.11.25]
- MAP3K4 (113417052): mitogen-activated protein kinase kinase kinase 4 isoform X1 [K04428; EC 2.7.11.25]
- MAP2K4 (113412143): dual specificity mitogen-activated protein kinase kinase 4 isoform X1 [K04430; EC 2.7.12.2]
- MAP2K7 (113418170): dual specificity mitogen-activated protein kinase kinase 7 isoform X1 [K04431; EC 2.7.12.2]
- MAP2K3 (113423604): dual specificity mitogen-activated protein kinase kinase 3 isoform X1 [K04432; EC 2.7.12.2]
- MAP2K6 (113417417): dual specificity mitogen-activated protein kinase kinase 6 [K04433; EC 2.7.12.2]
- MAPK10 (113422608): mitogen-activated protein kinase 10 isoform X1 [K04440; EC 2.7.11.24]
- MAPK9 (113424757): mitogen-activated protein kinase 9 isoform X1 [K04440; EC 2.7.11.24]
- MAPK8 (113426188): mitogen-activated protein kinase 8 isoform X1 [K04440; EC 2.7.11.24]
- MAPK12 (113413033): mitogen-activated protein kinase 12 isoform X1 [K04441; EC 2.7.11.24]
- MAPK11 (113413034): mitogen-activated protein kinase 11 [K04441; EC 2.7.11.24]
- MAPK13 (113418781): mitogen-activated protein kinase 13-like [K04441; EC 2.7.11.24]
- MAPK14 (113418784): mitogen-activated protein kinase 14 isoform X1 [K04441; EC 2.7.11.24]
- 113418976: mitogen-activated protein kinase 14 isoform X1 [K04441; EC 2.7.11.24]
- 113418977: mitogen-activated protein kinase 13-like [K04441; EC 2.7.11.24]
- JUN (113411064): transcription factor AP-1 [K04448]
- MAPK7 (113422517): mitogen-activated protein kinase 7 [K04464; EC 2.7.11.24]
- CAMK2D (113412852): calcium/calmodulin-dependent protein kinase type II subunit delta isoform X1 [K04515; EC 2.7.11.17]
- CAMK2B (113414474): calcium/calmodulin-dependent protein kinase type II subunit beta isoform X1 [K04515; EC 2.7.11.17]
- CAMK2G (113416398): calcium/calmodulin-dependent protein kinase type II subunit gamma isoform X1 [K04515; EC 2.7.11.17]
- CAMK2A (113424504): calcium/calmodulin-dependent protein kinase type II subunit alpha [K04515; EC 2.7.11.17]
- GNAS (113410380): guanine nucleotide-binding protein G(s) subunit alpha [K04632]
- 113416890: guanine nucleotide-binding protein G(q) subunit alpha [K04634]
- GNA11 (113426434): guanine nucleotide-binding protein subunit alpha-11 [K04635]
- CACNA1C (113419359): voltage-dependent L-type calcium channel subunit alpha-1C [K04850]
- CACNA1D (113417804): voltage-dependent L-type calcium channel subunit alpha-1D [K04851]
- CACNA1F (113417797): LOW QUALITY PROTEIN: voltage-dependent L-type calcium channel subunit alpha-1F [K04853]
- 113418846: voltage-dependent L-type calcium channel subunit alpha-1S-like [K04857]
- CACNA1S (113418965): voltage-dependent L-type calcium channel subunit alpha-1S-like [K04857]
- ITPR1 (113419479): inositol 1,4,5-trisphosphate receptor type 1 isoform X1 [K04958]
- ITPR2 (113412319): inositol 1,4,5-trisphosphate receptor type 2 isoform X1 [K04959]
- ITPR3 (113418756): inositol 1,4,5-trisphosphate receptor type 3 [K04960]
- 113419002: inositol 1,4,5-trisphosphate receptor type 3 isoform X1 [K04960]
- FSHB (113410191): follitropin subunit beta [K05250]
- GNRH1 (113414430): gonadotropin-releasing hormone [K05252]
- 113430938: gonadotropin-releasing hormone [K05252]
- SRC (113410464): proto-oncogene tyrosine-protein kinase Src isoform X1 [K05704; EC 2.7.10.2]
- PLCB2 (113409982): 1-phosphatidylinositol 4,5-bisphosphate phosphodiesterase beta-2 [K05858; EC 3.1.4.11]
- PLCB4 (113412729): 1-phosphatidylinositol 4,5-bisphosphate phosphodiesterase beta-4 isoform X1 [K05858; EC 3.1.4.11]
- PLCB1 (113412730): 1-phosphatidylinositol 4,5-bisphosphate phosphodiesterase beta-1 isoform X1 [K05858; EC 3.1.4.11]
- PTK2B (113414579): protein-tyrosine kinase 2-beta [K05871; EC 2.7.10.2]
- PRKCD (113420561): protein kinase C delta type [K06068; EC 2.7.11.13]
- MMP14 (113422251): matrix metalloproteinase-14 [K07763; EC 3.4.24.80]
- 113427188: matrix metalloproteinase-14-like [K07763; EC 3.4.24.80]
- 113418546: GTPase KRas [K07827]
- KRAS (113419054): GTPase KRas isoform X1 [K07827]
- NRAS (113416978): GTPase NRas [K07828]
- ADCY1 (113421046): adenylate cyclase type 1 [K08041; EC 4.6.1.1]
- ADCY2 (113415231): adenylate cyclase type 2 [K08042; EC 4.6.1.1]
- ADCY3 (113414572): adenylate cyclase type 3 isoform X1 [K08043; EC 4.6.1.1]
- ADCY4 (113425496): adenylate cyclase type 4 [K08044; EC 4.6.1.1]
- ADCY5 (113410757): adenylate cyclase type 5 [K08045; EC 4.6.1.1]
- ADCY6 (113422719): adenylate cyclase type 6 isoform X1 [K08046; EC 4.6.1.1]
- ADCY7 (113417526): adenylate cyclase type 7 [K08047; EC 4.6.1.1]
- ADCY8 (113419248): adenylate cyclase type 8 isoform X1 [K08048; EC 4.6.1.1]
- ADCY9 (113422381): adenylate cyclase type 9 [K08049; EC 4.6.1.1]
- CGA (113411450): glycoprotein hormones alpha chain [K08522]
- HBEGF (113415260): heparin-binding EGF-like growth factor [K08523]
- EGR1 (113415785): early growth response protein 1 [K09203]
- 113409993: cytosolic phospholipase A2 beta-like [K16342; EC 3.1.1.4]
- 113409996: cytosolic phospholipase A2 epsilon-like [K16342; EC 3.1.1.4]
- 113410158: cytosolic phospholipase A2 epsilon-like [K16342; EC 3.1.1.4]
- PLA2G4A (113413195): cytosolic phospholipase A2 [K16342; EC 3.1.1.4]
- 113414236: cytosolic phospholipase A2 epsilon-like isoform X1 [K16342; EC 3.1.1.4]
- PLA2G4E (113414252): LOW QUALITY PROTEIN: cytosolic phospholipase A2 epsilon-like [K16342; EC 3.1.1.4]
- PLA2G4F (113414253): cytosolic phospholipase A2 zeta-like [K16342; EC 3.1.1.4]
- 113414372: cytosolic phospholipase A2 epsilon-like [K16342; EC 3.1.1.4]
- 113414373: cytosolic phospholipase A2 zeta-like [K16342; EC 3.1.1.4]
- 113426287: cytosolic phospholipase A2 gamma-like [K16342; EC 3.1.1.4]
- PLA2G4C (113426288): cytosolic phospholipase A2 gamma [K16342; EC 3.1.1.4]
- PRKCB (113423120): protein kinase C beta type [K19662; EC 2.7.11.13]
